Transport, extracellular in Thaumasiovibrio occultus C4II189
Subsystem of EMBL GEMs Thaumasiovibrio occultus C4II189, a genome-scale metabolic model of Thaumasiovibrio occultus C4II189. It holds 38 reactions and 27 genes.
The model file names no subsystems; reactions are grouped by the subsystem or pathway that their identifiers have in BiGG, VMH, KEGG or MetaCyc, so a group may be only a fragment of its pathway.

- Acetaldehyde [extracellular space] <=> Acetaldehyde [cytosol]. Acetaldehyde reversible transport, spontaneous (no gene).
- L-Alanine [extracellular space] + H+ [extracellular space] <=> L-Alanine [cytosol] + H+ [cytosol]. L alanine reversible transport via proton symport, encoded by WP_086939355.1 or WP_086940337.1.
- L-Alanine [extracellular space] + Sodium [extracellular space] => L-Alanine [cytosol] + Sodium [cytosol]. Alanine-Sodium symporter, encoded by WP_086937842.1.
- L-Aspartate [extracellular space] + 3 H+ [extracellular space] => L-Aspartate [cytosol] + 3 H+ [cytosol]. L-asparate transport via proton symport (3 H), encoded by WP_086938106.1.
- Benzoate [extracellular space] <=> Benzoate [cytosol]. Benzoate transport (diffusion), spontaneous (no gene).
- Choline [extracellular space] + H+ [extracellular space] <=> Choline [cytosol] + H+ [cytosol]. Choline transport via proton symport, encoded by WP_086940826.1 or WP_086940873.1.
- CO2 [extracellular space] <=> CO2 [cytosol]. CO2 transporter via diffusion, spontaneous (no gene).
- Deoxyadenosine [extracellular space] + H+ [extracellular space] => Deoxyadenosine [cytosol] + H+ [cytosol]. Deoxyadenosine transport in via proton symport, encoded by WP_086939700.1.
- Deoxycytidine [extracellular space] + H+ [extracellular space] => Deoxycytidine [cytosol] + H+ [cytosol]. Deoxycytidine transport in via proton symport, encoded by WP_086939700.1.
- Deoxyuridine [extracellular space] + H+ [extracellular space] => Deoxyuridine [cytosol] + H+ [cytosol]. Deoxyuridine transport in via proton symport, encoded by WP_086939700.1.
- Ethanolamine [extracellular space] <=> Ethanolamine [cytosol]. Ethanolamine transport via diffusion  extracellular, no gene assigned.
- Formate [extracellular space] <=> Formate [cytosol]. Formate transport via diffusion, encoded by WP_086937472.1.
- Fumarate [extracellular space] + 3 H+ [extracellular space] => Fumarate [cytosol] + 3 H+ [cytosol]. Fumarate transport via proton symport (3 H), encoded by WP_086938106.1 or WP_086940515.1.
- D-Glyceraldehyde [extracellular space] <=> D-Glyceraldehyde [cytosol]. Glyceraldehyde facilitated diffusion, encoded by WP_086941157.1.
- Glycerol [cytosol] <=> Glycerol [extracellular space]. Glycerol transport via channel, encoded by WP_086941157.1.
- Glycine [extracellular space] + H+ [extracellular space] <=> Glycine [cytosol] + H+ [cytosol]. Glycine reversible transport via proton symport, encoded by WP_086940337.1.
- Guanine [extracellular space] + H+ [extracellular space] => Guanine [cytosol] + H+ [cytosol]. Guanine reversible transport via proton symport, encoded by WP_086938559.1.
- H2O [extracellular space] <=> H2O [cytosol]. H2O transport via diffusion, encoded by WP_086940184.1 (can also be spontaneous).
- Hydrogen sulfide [extracellular space] <=> Hydrogen sulfide [cytosol]. H2St, spontaneous (no gene).
- H+ [extracellular space] + Hypoxanthine [extracellular space] => H+ [cytosol] + Hypoxanthine [cytosol]. Hypoxanthine reversible transport via proton symport, encoded by WP_086938559.1.
- H+ [extracellular space] + Potassium [extracellular space] => H+ [cytosol] + Potassium [cytosol]. Potassium reversible transport  via proton symport, encoded by WP_086937735.1 or WP_086940814.1 or WP_086941176.1 or WP_086941180.1.
- 3 H+ [extracellular space] + L-Malate [extracellular space] => 3 H+ [cytosol] + L-Malate [cytosol]. Malate transport via proton symport (3 H), encoded by WP_086938106.1.
- Sodium [cytosol] + H+ [extracellular space] => H+ [cytosol] + Sodium [extracellular space]. Sodium proton antiporter  HNA is 11, encoded by WP_086937596.1.
- 2 Sodium [cytosol] + 3 H+ [extracellular space] => 3 H+ [cytosol] + 2 Sodium [extracellular space]. Sodium proton antiporter (H:NA is 1.5), encoded by WP_086938111.1 or WP_086938142.1.
- Ammonium [extracellular space] <=> Ammonium [cytosol]. Ammonia reversible transport, encoded by WP_086938707.1 (can also be spontaneous).
- NMN [extracellular space] => NMN [cytosol]. NMN permease, encoded by WP_086937470.1.
- O2 [extracellular space] <=> O2 [cytosol]. O2 transport  diffusion, spontaneous (no gene).
- H+ [extracellular space] + Phosphate [extracellular space] <=> H+ [cytosol] + Phosphate [cytosol]. Phosphate reversible transport via symport, encoded by WP_086939738.1 or WP_086940352.1.
- Sodium [extracellular space] + (R)-Pantothenate [extracellular space] <=> Sodium [cytosol] + (R)-Pantothenate [cytosol]. Pantothenate sodium symporter, encoded by WP_086938101.1.
- H+ [extracellular space] + L-Proline [extracellular space] <=> H+ [cytosol] + L-Proline [cytosol]. L proline reversible transport via proton symport, encoded by WP_086939445.1.
- Sodium [extracellular space] + L-Proline [extracellular space] => Sodium [cytosol] + L-Proline [cytosol]. Na+/Proline-L symporter, encoded by WP_086939445.1.
- Sodium [extracellular space] + L-Serine [extracellular space] => Sodium [cytosol] + L-Serine [cytosol]. L-serine via sodium symport, encoded by WP_086938194.1.
- 3 H+ [extracellular space] + Succinate [extracellular space] => 3 H+ [cytosol] + Succinate [cytosol]. Succintate transport via proton symport (3 H), encoded by WP_086938106.1.
- H+ [extracellular space] + Succinate [extracellular space] <=> H+ [cytosol] + Succinate [cytosol]. Succinate transport via proton symport, encoded by WP_086938106.1.
- Sodium [extracellular space] + L-Threonine [extracellular space] => Sodium [cytosol] + L-Threonine [cytosol]. L-threonine  via sodium symport, encoded by WP_086938194.1.
- Uracil [extracellular space] <=> Uracil [cytosol]. Uracil transport via facilated diffusion, encoded by WP_086941222.1.
- Urea [extracellular space] <=> Urea [cytosol]. Urea transport via facilitate diffusion, encoded by WP_086941157.1.
- H+ [extracellular space] + Uridine [extracellular space] => H+ [cytosol] + Uridine [cytosol]. Uridine transport in via proton symport, encoded by WP_086939700.1.